Organism: Nitratireductor mangrovi. Proteins placed by automatic annotation (unreviewed entries).

Sub-pathway: GMP from guanine
Step 1 of 1: hypoxanthine phosphoribosyltransferase (EC 2.4.2.8); xanthine phosphoribosyltransferase (EC 2.4.2.22). Genes: gpt (FQ775_04305, A0A5B8KVQ3)
  GMP + diphosphate = guanine + 5-phospho-alpha-D-ribose 1-diphosphate [RHEA:25424]
  IMP + diphosphate = hypoxanthine + 5-phospho-alpha-D-ribose 1-diphosphate [RHEA:17973]
  XMP + diphosphate = xanthine + 5-phospho-alpha-D-ribose 1-diphosphate [RHEA:10800]

Pathway: GMP biosynthesis via salvage pathway (purine metabolism) in Nitratireductor mangrovi.
